# Vesicle trafficking > post-Golgi trafficking > target membrane fusion > membrane fusion complexes > Qc-type SNARE components > SYP7-group component

Organism: Pisum sativum
Source: MapMan bin assignment (PLAZA 5.0)

Genes assigned to this bin (2):
- Psat5g277600
- Psat0s967g0040

Identifier: 22.3.5.1.4.3
Parent bin: Vesicle trafficking > post-Golgi trafficking > target membrane fusion > membrane fusion complexes > Qc-type SNARE components
